# Amino acid metabolism > pyruvate group amino acid biosynthesis > pyruvate-derived amino acids > leucine > isopropylmalate isomerase heterodimer > small subunit

Organism: Spirodela polyrhiza
Source: MapMan bin assignment (MapMan store resource 545)

Genes assigned to this bin (1):
- spipo22g0003900

Identifier: 4.3.2.5.2.2
Parent bin: Amino acid metabolism > pyruvate group amino acid biosynthesis > pyruvate-derived amino acids > leucine > isopropylmalate isomerase heterodimer
